Urate degradation in Chrysochromulina tobinii

Class: Purine metabolism. Proteins placed by automatic annotation (unreviewed entries).

Sub-pathway: (S)-allantoin from urate
Step 3 of 3: 2-oxo-4-hydroxy-4-carboxy-5-ureidoimidazoline decarboxylase (EC 4.1.1.97); hydroxyisourate hydrolase (EC 3.5.2.17). Genes: Ctob_008997 (A0A0M0JEN2)
  5-hydroxy-2-oxo-4-ureido-2,5-dihydro-1H-imidazole-5-carboxylate + H(+) = (S)-allantoin + CO2 [RHEA:26301]
  5-hydroxyisourate + H2O = 5-hydroxy-2-oxo-4-ureido-2,5-dihydro-1H-imidazole-5-carboxylate + H(+) [RHEA:23736]
